Organism: Prauserella marina. Proteins placed by automatic annotation (unreviewed entries).

Other members. Genes: efp (SAMN05421630_10944, A0A222VSK6)

Pathway: polypeptide chain elongation (protein biosynthesis) in Prauserella marina.
